A KEGG organism pathway
Organism: Methanoregula formicica (Prokaryotes > Archaea > Methanobacteriota > Methanoregula)
The steps and any description are KEGG's general ones. This genome's genes are matched to them by orthology.

## Reactions
UDP-glucose => UDP-glucuronate. UDP-glucose + H2O + 2 NAD+ <=> UDP-glucuronate + 2 NADH + 2 H+ (R00286, EC 1.1.1.22). Catalysed by UDPglucose 6-dehydrogenase: Metfor_0100, Metfor_0430.
GDP-mannose <=> GDP-L-galactose (R00889, EC 5.1.3.18). Catalysed by GDP-D-mannose 3', 5'-epimerase: Metfor_0428.
GDP-mannose <=> GDP-L-gulose (R07672, EC 5.1.3.18). Catalysed by GDP-D-mannose 3', 5'-epimerase: Metfor_0428.
GDP-L-gulose <=> GDP-L-galactose (R07673, EC 5.1.3.-). Catalysed by GDP-D-mannose 3', 5'-epimerase: Metfor_0428.

This pathway is Ascorbate and aldarate metabolism - Methanoregula formicica.
KEGG pathway mfo00053
Class: Metabolism > Carbohydrate metabolism
